A KEGG organism pathway
Organism: Acidithiobacillus thiooxidans (Prokaryotes > Bacteria > other Pseudomonadota > Acidithiobacillus)
Projected from a reference pathway through KEGG orthologs, so not all of it need apply to this organism.

Reactions:
  Squalene <=> Diploptene (R07322, EC 5.4.99.17). Catalysed by squalene-hopene/tetraprenyl-beta-curcumene cyclase: shc (GCD22_00868).
  Squalene => Diplopterol. Squalene + H2O <=> Diplopterol (R07323, EC 4.2.1.129). Catalysed by squalene-hopene/tetraprenyl-beta-curcumene cyclase: shc.

The pathway described above: Sesquiterpenoid and triterpenoid biosynthesis - Acidithiobacillus thiooxidans
KEGG pathway atx00909
Class: Metabolism > Metabolism of terpenoids and polyketides
